L-methionine biosynthesis via salvage pathway in Rhodoplanes serenus

Class: Amino-acid biosynthesis. Proteins placed by automatic annotation (unreviewed entries).

Sub-pathway: S-methyl-5-thio-alpha-D-ribose 1-phosphate from S-methyl-5'-thioadenosine (phosphorylase route)
Step 1 of 1: S-methyl-5'-thioadenosine phosphorylase (EC 2.4.2.28). Genes: mtnP (RHODGE_RHODGE_00458, A0A447CQ86)
  S-methyl-5'-thioadenosine + phosphate = 5-(methylsulfanyl)-alpha-D-ribose 1-phosphate + adenine [RHEA:11852]

Sub-pathway: L-methionine from S-methyl-5-thio-alpha-D-ribose 1-phosphate
Step 1 of 6: S-methyl-5-thioribose-1-phosphate isomerase (EC 5.3.1.23). Genes: mtnA (RHODGE_RHODGE_03373, A0A447CY23)
  5-(methylsulfanyl)-alpha-D-ribose 1-phosphate = 5-(methylsulfanyl)-D-ribulose 1-phosphate [RHEA:19989]
  5-deoxy-alpha-D-ribose 1-phosphate = 5-deoxy-D-ribulose 1-phosphate [RHEA:61296]
